# Histidine metabolism - Ferrigenium kumadai
KEGG pathway fku00340
Organism: Ferrigenium kumadai (Prokaryotes > Bacteria > Betaproteobacteria > Ferrigenium)
Derived from the reference map by orthology, which does not show that the pathway is active here.
Class: Metabolism > Amino acid metabolism

[Histidine biosynthesis, PRPP => histidine (module M00026, complete in this genome)]
1. 5-Phospho-alpha-D-ribose 1-diphosphate <=> 1-(5-Phospho-D-ribosyl)-ATP. 1-(5-Phospho-D-ribosyl)-ATP + Diphosphate <=> ATP + 5-Phospho-alpha-D-ribose 1-diphosphate (R01071, EC 2.4.2.17). Catalysed by ATP phosphoribosyltransferase: hisG (FGKAn22_18780); ATP phosphoribosyltransferase regulatory subunit: hisZ (FGKAn22_13760).
2. 1-(5-Phospho-D-ribosyl)-ATP => Phosphoribosyl-AMP. 1-(5-Phospho-D-ribosyl)-ATP + H2O <=> Phosphoribosyl-AMP + Diphosphate (R04035, EC 3.6.1.31). Catalysed by phosphoribosyl-ATP pyrophosphohydrolase: hisE (FGKAn22_04920).
3. Phosphoribosyl-AMP => 5-(5-Phospho-D-ribosylaminoformimino)-1-(5-phosphoribosyl)-imidazole-4-carboxamide. Phosphoribosyl-AMP + H2O <=> 5-(5-Phospho-D-ribosylaminoformimino)-1-(5-phosphoribosyl)-imidazole-4-carboxamide (R04037, EC 3.5.4.19). Catalysed by phosphoribosyl-AMP cyclohydrolase: hisI (FGKAn22_04910).
4. 5-(5-Phospho-D-ribosylaminoformimino)-1-(5-phosphoribosyl)-imidazole-4-carboxamide <=> N-(5'-Phospho-D-1'-ribulosylformimino)-5-amino-1-(5''-phospho-D-ribosyl)-4-imidazolecarboxamide (R04640, EC 5.3.1.16). Catalysed by phosphoribosylformimino-5-aminoimidazole carboxamide ribotide isomerase: hisA (FGKAn22_04890).
5. N-(5'-Phospho-D-1'-ribulosylformimino)-5-amino-1-(5''-phospho-D-ribosyl)-4-imidazolecarboxamide => D-erythro-1-(Imidazol-4-yl)glycerol 3-phosphate. N-(5'-Phospho-D-1'-ribulosylformimino)-5-amino-1-(5''-phospho-D-ribosyl)-4-imidazolecarboxamide + L-Glutamine <=> D-erythro-1-(Imidazol-4-yl)glycerol 3-phosphate + 1-(5'-Phosphoribosyl)-5-amino-4-imidazolecarboxamide + L-Glutamate (R04558, EC 4.3.2.10). Catalysed by imidazole glycerol-phosphate synthase subunit HisF: hisF (FGKAn22_04900), hisF2 (FGKAn22_23320); imidazole glycerol-phosphate synthase subunit HisH: hisH (FGKAn22_04880), hisH2 (FGKAn22_23330).
6. D-erythro-1-(Imidazol-4-yl)glycerol 3-phosphate => 3-(Imidazol-4-yl)-2-oxopropyl phosphate. D-erythro-1-(Imidazol-4-yl)glycerol 3-phosphate <=> 3-(Imidazol-4-yl)-2-oxopropyl phosphate + H2O (R03457, EC 4.2.1.19). Catalysed by imidazoleglycerol-phosphate dehydratase: FGKAn22_04870.
7. 3-(Imidazol-4-yl)-2-oxopropyl phosphate <=> L-Histidinol phosphate. L-Histidinol phosphate + 2-Oxoglutarate <=> 3-(Imidazol-4-yl)-2-oxopropyl phosphate + L-Glutamate (R03243, EC 2.6.1.9). Catalysed by histidinol-phosphate aminotransferase: hisC1 (FGKAn22_04860), hisC2 (FGKAn22_08970).
8. L-Histidinol phosphate => L-Histidinol. Reaction R03013. No gene is listed for this step.
9. L-Histidinol => L-Histidinal. L-Histidinol + NAD+ <=> L-Histidinal + NADH + H+ (R03012, EC 1.1.1.23). Catalysed by histidinol dehydrogenase: hisD (FGKAn22_18770).
10. L-Histidinal => L-Histidine. L-Histidinal + H2O + NAD+ <=> L-Histidine + NADH + H+ (R01163, EC 1.1.1.23). Catalysed by histidinol dehydrogenase: hisD.

[Compounds on the reference map, across all species]
L-Glutamate; 2-Oxoglutarate; L-Aspartate; 5-Phospho-alpha-D-ribose 1-diphosphate; L-Histidine; Carnosine; Histamine; N-Formimino-L-glutamate; Urocanate; L-Histidinol; N-Formyl-L-aspartate; N-Formyl-L-glutamate; L-Histidinol phosphate; N(pi)-Methyl-L-histidine; beta-Alanyl-N(pi)-methyl-L-histidine; 3-(Imidazol-4-yl)-2-oxopropyl phosphate; L-Histidinal; 1-(5-Phospho-D-ribosyl)-ATP; Phosphoribosyl-AMP; Imidazole-4-acetate; Imidazol-5-yl-pyruvate; N-Formimino-L-aspartate; 4-Imidazolone-5-propanoate; 1-(5-Phosphoribosyl)imidazole-4-acetate; D-erythro-1-(Imidazol-4-yl)glycerol 3-phosphate; 1-(5'-Phosphoribosyl)-5-amino-4-imidazolecarboxamide; 5-(5-Phospho-D-ribosylaminoformimino)-1-(5-phosphoribosyl)-imidazole-4-carboxamide; N-(5'-Phospho-D-1'-ribulosylformimino)-5-amino-1-(5''-phospho-D-ribosyl)-4-imidazolecarboxamide; N-Methylhistamine; Imidazole-4-acetaldehyde; (1-Ribosylimidazole)-4-acetate; 4-Imidazolone-5-acetate; 4-(beta-Acetylaminoethyl)imidazole; Hydantoin-5-propionate; Imidazole lactate; Ergothioneine; Thiourocanic acid; 4-Oxoglutaramate; Hercynine; Methylimidazole acetaldehyde; Methylimidazoleacetic acid; N-Carbamyl-L-glutamate; Isoglutamine; Formylisoglutamine; Dihydrourocanate; S-(Hercyn-2-yl)-L-cysteine S-oxide; gamma-L-Glutamyl-S-(hercyn-2-yl)-L-cysteine S-oxide

[Modules complete in this genome]
Histidine biosynthesis, PRPP => histidine (M00026)

[Related pathways]
Pentose phosphate pathway; Purine metabolism; Alanine, aspartate and glutamate metabolism
